CTP biosynthesis via salvage pathway in Clostridium lentum

Class: Pyrimidine metabolism. Proteins placed by automatic annotation (unreviewed entries).

Sub-pathway: CTP from cytidine
Step 1 of 3: uridine/cytidine kinase (EC 2.7.1.48). Genes: udk (H8R92_05805, A0A8I0DLA0)
  cytidine + ATP = CMP + ADP + H(+) [RHEA:24674]
  uridine + ATP = UMP + ADP + H(+) [RHEA:16825]
